Pentose and glucuronate interconversions - Blastomonas fulva
KEGG pathway bfw00040
Organism: Blastomonas fulva (Prokaryotes > Bacteria > Alphaproteobacteria > Blastomonas)
Derived from the reference map by orthology, which does not show that the pathway is active here.
Class: Metabolism > Carbohydrate metabolism

Glucuronate degradation, glucuronate => pyruvate + glyceraldehyde-3P (module M00061, complete in this genome):
1. D-Glucuronate <=> D-Fructuronate (R01482, EC 5.3.1.12). Catalysed by glucuronate isomerase: B5J99_09785.
2. D-Fructuronate <=> D-Mannonate. D-Mannonate + NAD+ <=> D-Fructuronate + NADH + H+ (R02454, EC 1.1.1.57). Catalysed by fructuronate reductase: B5J99_09780.
3. D-Mannonate <=> 2-Dehydro-3-deoxy-D-gluconate. D-Mannonate <=> 2-Dehydro-3-deoxy-D-gluconate + H2O (R05606, EC 4.2.1.8). Catalysed by mannonate dehydratase: B5J99_16120.
4. 2-Dehydro-3-deoxy-D-gluconate <=> 2-Dehydro-3-deoxy-6-phospho-D-gluconate. ATP + 2-Dehydro-3-deoxy-D-gluconate <=> ADP + 2-Dehydro-3-deoxy-6-phospho-D-gluconate (R01541, EC 2.7.1.45). Catalysed by 2-dehydro-3-deoxygluconokinase: B5J99_07410.
5. 2-Dehydro-3-deoxy-6-phospho-D-gluconate <=> Pyruvate + D-Glyceraldehyde 3-phosphate. 2-Dehydro-3-deoxy-6-phospho-D-gluconate <=> D-Glyceraldehyde 3-phosphate + Pyruvate (R05605, EC 4.1.2.14). Catalysed by 2-dehydro-3-deoxyphosphogluconate aldolase / (4S)-4-hydroxy-2-oxoglutarate aldolase: B5J99_01990.

Further reactions:
  UDP-glucose <=> UDP-glucuronate. UDP-glucose + H2O + 2 NAD+ <=> UDP-glucuronate + 2 NADH + 2 H+ (R00286, EC 1.1.1.22). Catalysed by UDPglucose 6-dehydrogenase: B5J99_06340.
  D-Glucose 1-phosphate => UDP-glucose. UTP + D-Glucose 1-phosphate <=> Diphosphate + UDP-glucose (R00289, EC 2.7.7.9). Catalysed by UTP--glucose-1-phosphate uridylyltransferase: B5J99_04755.
  D-Galacturonate <=> D-Tagaturonate (R01983, EC 5.3.1.12). Catalysed by glucuronate isomerase: B5J99_09785.
  D-Altronate => 2-Dehydro-3-deoxy-D-gluconate. D-Altronate <=> 2-Dehydro-3-deoxy-D-gluconate + H2O (R01540, EC 4.2.1.7). Catalysed by altronate hydrolase: B5J99_18615.
  D-Xylose => D-Xylonolactone. D-Xylose + NAD+ <=> D-Xylonolactone + NADH + H+ (R01429, EC 1.1.1.175). Catalysed by D-xylose 1-dehydrogenase: B5J99_16090.
  D-Xylonolactone <=> D-Xylonate. D-Xylonolactone + H2O <=> D-Xylonate (R02427, EC 3.1.1.110). Catalysed by xylono-1,5-lactonase: B5J99_16095.
  D-Xylonate <=> 2-Dehydro-3-deoxy-D-xylonate. D-Xylonate <=> 2-Dehydro-3-deoxy-D-xylonate + H2O (R02429, EC 4.2.1.82). Catalysed by xylonate dehydratase: B5J99_17885, B5J99_18620.
  2,5-Dioxopentanoate => 2-Oxoglutarate. 2,5-Dioxopentanoate + NADP+ + H2O <=> 2-Oxoglutarate + NADPH + H+ (R00264, EC 1.2.1.26). Catalysed by 2,5-dioxopentanoate dehydrogenase: B5J99_01665, B5J99_16155.
  2-Dehydro-3-deoxy-D-gluconate <=> (4S)-4,6-Dihydroxy-2,5-dioxohexanoate. 2-Dehydro-3-deoxy-D-gluconate + NAD+ <=> (4S)-4,6-Dihydroxy-2,5-dioxohexanoate + NADH + H+ (R01542, EC 1.1.1.127). Catalysed by 2-dehydro-3-deoxy-D-gluconate 5-dehydrogenase: B5J99_07405.
  D-Ribulose 5-phosphate <=> D-Xylulose 5-phosphate (R01529, EC 5.1.3.1). Catalysed by ribulose-phosphate 3-epimerase: B5J99_11205.

Modules complete in this genome:
  Glucuronate degradation, glucuronate => pyruvate + glyceraldehyde-3P (M00061)
